Methane metabolism - Draconibacterium orientale
KEGG pathway dori00680
Organism: Draconibacterium orientale (Prokaryotes > Bacteria > Bacteroidota > Draconibacterium)
The steps and any description are KEGG's general ones. This genome's genes are matched to them by orthology.
Class: Metabolism > Energy metabolism

Methane is metabolized principally by methanotrophs and methanogens in the global carbon cycle. Methanotrophs consume methane as the only source of carbon, while methanogens produce methane as a metabolic byproduct. Methylotrophs, which are microorganisms that can obtain energy for growth by oxidizing one-carbon compounds, such as methanol and methane, are situated between methanotrophs and methanogens. Methanogens can obtain energy for growth by converting a limited number of substrates to methane under anaerobic conditions. Three types of methanogenic pathways are known: CO2 to methane, methanol to methane, and acetate to methane. Methanogens use 2-mercaptoethanesulfonate (CoM; coenzyme M) as the terminal methyl carrier in methanogenesis and have four enzymes for CoM biosynthesis. Coenzyme B-Coenzyme M heterodisulfide reductase (Hdr), requiring for the final reaction steps of methanogenic pathway, is divided into two types: cytoplasmic HdrABC in most methanogens and membrane-bound HdrED in Methanosarcina species. In methanotrophs and methyltrophs methane is oxidized to form formaldehyde, which is at the diverging point for further oxidation to CO2 for energy source and assimilation for biosynthesis. There are three pathways that convert formaldehyde to C2 or C3 compounds: serine pathway, ribulose monophosphate pathway, and xylulose monophosphate pathway. The first two pathways are found in prokaryotes and the third is found in yeast. As a special case of methylotrophs, various amines can be used as carbon sources in trimethylamine metabolism.

Formaldehyde assimilation, serine pathway (module M00346, partly present)
(1) Glycine => L-Serine. 5,10-Methylenetetrahydrofolate + Glycine + H2O <=> Tetrahydrofolate + L-Serine (R00945, EC 2.1.2.1). Catalysed by glycine hydroxymethyltransferase: glyA (FH5T_15075).
(2) L-Serine => Hydroxypyruvate. Reaction R00588. No gene is listed for this step.
(3) Hydroxypyruvate => D-Glycerate. D-Glycerate + NAD+ <=> Hydroxypyruvate + NADH + H+ (R01388, EC 1.1.1.29). Catalysed by glycerate dehydrogenase: FH5T_10115.
(4) D-Glycerate => 2-Phospho-D-glycerate. Reaction R08572. No gene is listed for this step.
(5) 2-Phospho-D-glycerate <=> Phosphoenolpyruvate. 2-Phospho-D-glycerate <=> Phosphoenolpyruvate + H2O (R00658, EC 4.2.1.11). Catalysed by enolase 1/2/3: eno (FH5T_17425).
(6) Phosphoenolpyruvate => Oxaloacetate. Orthophosphate + Oxaloacetate <=> H2O + Phosphoenolpyruvate + CO2 (R00345, EC 4.1.1.31). Catalysed by phosphoenolpyruvate carboxylase: FH5T_03865.
(7) Oxaloacetate => (S)-Malate. (S)-Malate + NAD+ <=> Oxaloacetate + NADH + H+ (R00342, EC 1.1.1.37). Catalysed by malate dehydrogenase: FH5T_10725.
(8) (S)-Malate => L-Malyl-CoA. Reaction R01256. No gene is listed for this step.
(9) L-Malyl-CoA => Glyoxylate. Reaction R00473. No gene is listed for this step.
(10) Glyoxylate => Glycine. Reaction R00588. No gene is listed for this step.

Serine biosynthesis, glycerate-3P => serine (module M00020, partly present)
(1) 3-Phospho-D-glycerate => 3-Phosphonooxypyruvate. 3-Phospho-D-glycerate + NAD+ <=> 3-Phosphonooxypyruvate + NADH + H+ (R01513, EC 1.1.1.95). Catalysed by D-3-phosphoglycerate dehydrogenase / 2-oxoglutarate reductase: FH5T_12225, FH5T_12625.
(2) 3-Phosphonooxypyruvate => O-Phospho-L-serine. O-Phospho-L-serine + 2-Oxoglutarate <=> 3-Phosphonooxypyruvate + L-Glutamate (R04173, EC 2.6.1.52). Catalysed by phosphoserine aminotransferase: FH5T_12220.
(3) O-Phospho-L-serine => L-Serine. Reaction R00582. No gene is listed for this step.

Formaldehyde assimilation, ribulose monophosphate pathway (module M00345, partly present)
(1) D-Ribulose 5-phosphate + Formaldehyde => D-arabino-Hex-3-ulose 6-phosphate. Reaction R05338. No gene is listed for this step.
(2) D-arabino-Hex-3-ulose 6-phosphate => D-Fructose 6-phosphate. Reaction R05339. No gene is listed for this step.
(3) D-Fructose 6-phosphate => D-Fructose 1,6-bisphosphate. ATP + D-Fructose 6-phosphate <=> ADP + D-Fructose 1,6-bisphosphate (R00756, EC 2.7.1.11). Catalysed by 6-phosphofructokinase 1: FH5T_06180; ATP-dependent phosphofructokinase / diphosphate-dependent phosphofructokinase: FH5T_12440.
(4) D-Fructose 1,6-bisphosphate <=> D-Glyceraldehyde 3-phosphate. D-Fructose 1,6-bisphosphate <=> Glycerone phosphate + D-Glyceraldehyde 3-phosphate (R01068, EC 4.1.2.13). Catalysed by fructose-bisphosphate aldolase, class II: FH5T_07445, FH5T_07455.

Further reactions
* Acetate <=> Acetyl phosphate. ATP + Acetate <=> ADP + Acetyl phosphate (R00315, EC 2.7.2.1). Catalysed by acetate kinase: FH5T_12610.
* Acetyl phosphate <=> Acetyl-CoA. Acetyl-CoA + Orthophosphate <=> CoA + Acetyl phosphate (R00230, EC 2.3.1.8). Catalysed by phosphate acetyltransferase: FH5T_12605.
* Acetate <=> Acetyl-CoA. ATP + Acetate + CoA <=> AMP + Diphosphate + Acetyl-CoA (R00235, EC 6.2.1.1). Catalysed by acetyl-CoA synthetase: FH5T_15120, FH5T_20545.
* (2R)-O-Phospho-3-sulfolactate => (2R)-3-Sulfolactate. (2R)-O-Phospho-3-sulfolactate + H2O <=> (2R)-3-Sulfolactate + Orthophosphate (R05789, EC 3.1.3.71). Catalysed by 2-phosphosulfolactate phosphatase: FH5T_10360.
* (2R)-3-Sulfolactate => 3-Sulfopyruvate. (2R)-3-Sulfolactate + NAD+ <=> 3-Sulfopyruvate + NADH + H+ (R07136, EC 1.1.1.37). Catalysed by malate dehydrogenase: FH5T_10725.
* L-Serine => 5,10-Methylenetetrahydromethanopterin. L-Serine + 5,6,7,8-Tetrahydromethanopterin <=> 5,10-Methylenetetrahydromethanopterin + Glycine + H2O (R09099, EC 2.1.2.1). Catalysed by glycine hydroxymethyltransferase: glyA.
* 2-Phospho-D-glycerate <=> 3-Phospho-D-glycerate (R01518, EC 5.4.2.11, 5.4.2.12). Catalysed by 2,3-bisphosphoglycerate-independent phosphoglycerate mutase: FH5T_09395; 2,3-bisphosphoglycerate-dependent phosphoglycerate mutase: FH5T_14520; 2,3-bisphosphoglycerate-independent phosphoglycerate mutase: FH5T_13805.
